Organism: Cucumis sativus
Source: CucumberCyc enzyme list, placed on PMN pathways by enzyme name (computationally predicted pathway/genome database)

Reactions in order:
1. H+ + ent-kaurene + dioxygen + NADPH => H2O + NADP+ + ent-kaurenol (EC 1.14.13.78)
   enzyme: ent-kaur-16-ene oxidase, encoded by Cucsa.123350
2. ent-kaurenol + NADPH + H+ + dioxygen => ent-kaurenal + NADP+ + 2 H2O (EC 1.14.13.78)
   enzyme: ent-kaurenol 19-dehydrogenase, encoded by Cucsa.123350
3. ent-kaurenal + NADPH + dioxygen => ent-kaur-16-en-19-oate + NADP+ + H2O (EC 1.14.13.78)
   enzyme: ent-kaurenal 19-hydroxylase, encoded by Cucsa.123350
4. H+ + ent-kaur-16-en-19-oate + dioxygen + NADPH => ent-7α-hydroxykaur-16-en-19-oate + H2O + NADP+ (EC 1.14.13.79)
   enzyme: ent-kaurenoate monooxygenase, encoded by Cucsa.257180, Cucsa.362440, Cucsa.029190
5. ent-7α-hydroxykaur-16-en-19-oate + NADPH + H+ + dioxygen => gibberellin A12-aldehyde + NADP+ + 2 H2O (EC 1.14.13.79)
   no enzyme is linked to this step in the database
6. gibberellin A12-aldehyde + NADPH + dioxygen => gibberellin A12 + NADP+ + H2O (EC 1.14.13.79)
   enzyme: GA12-aldehyde monooxygenase, encoded by Cucsa.257180, Cucsa.362440, Cucsa.029190

Genes (4): Cucsa.123350, Cucsa.257180, Cucsa.362440, Cucsa.029190

Pathway name: GA12 biosynthesis

Identifier: PWY-5034
Synonyms: gibberellin A12 biosynthesis
Pathway class: Gibberellin and Gibberellin Precursor Biosynthesis
Part of: superpathway of gibberellin GA12 biosynthesis
Linked pathways: gibberellin A12 -> gibberellin biosynthesis I (non C-3, non C-13 hydroxylation) -> gibberellin biosynthesis II (early C-3 hydroxylation) -> gibberellin biosynthesis III (early C-13 hydroxylation); ent-kaurene -> ent-kaurene biosynthesis I
Evidence in the reference record: experimental
References: PMID 12805613

Summary (from the reference record of this pathway):
General information: The conversion of ent-kaurene into GA12 is the second step in the gibberellin biosynthesis pathway. In higher plants, this process occurs in the endoplasmic reticulum. This conversion requires six oxidation steps performed by two multifunctional enzymes: ent-kaurene oxidase, a membrane-associated cytochrome P450 monooxygenase and ent-kaurenoic acid oxidase another P450. The former catalyzes the sequential oxidation of the C-19 methyl group of ent-kaurene via the alcohol and the aldehyde to the carboxylic acid ent-kaurenoic acid; the latter catalyzes the triple oxidation of ent-kaurenoic acid first on C-7, then on C-6 (this step involves the contraction of ring B from six C atoms to five, thereby transforming the ent-kaurane carbon skeleton to the ent-gibberellane structure) and C-7 again to form GA12. GA12 is a branch point gibberellin in higher plants, further undergoing various oxidations and cyclizations to form the whole spectrum of gibberellins.
